MapMan bin: Redox homeostasis > enzymatic reactive oxygen scavenging > superoxide dismutase activities
Species: Glycine max
Database: MapMan bin assignment (MapMan store resource 533)
Identifier: 10.2.1
Parent bin: Redox homeostasis > enzymatic reactive oxygen scavenging
Child terms with annotated genes: Redox homeostasis > enzymatic reactive oxygen scavenging > superoxide dismutase activities > iron superoxide dismutase (FSD) (5); Redox homeostasis > enzymatic reactive oxygen scavenging > superoxide dismutase activities > manganese superoxide dismutase (MSD) (2); Redox homeostasis > enzymatic reactive oxygen scavenging > superoxide dismutase activities > copper/zinc superoxide dismutase (CSD) (6); Redox homeostasis > enzymatic reactive oxygen scavenging > superoxide dismutase activities > copper chaperone (CCS) (1)

Redox homeostasis > enzymatic reactive oxygen scavenging > superoxide dismutase activities > iron superoxide dismutase (FSD) (5):
- LOC100778673 (superoxide dismutase [Fe] 3, chloroplastic)
- LOC100813221 (superoxide dismutase [Fe], chloroplastic)
- LOC100814802 (superoxide dismutase [Fe], chloroplastic)
- SODB (Fe-superoxide dismutase)
- SODB2 (iron-superoxide dismutase)

Redox homeostasis > enzymatic reactive oxygen scavenging > superoxide dismutase activities > manganese superoxide dismutase (MSD) (2):
- LOC100101896 (MnSOD)
- LOC100785490 (superoxide dismutase [Mn], mitochondrial)

Redox homeostasis > enzymatic reactive oxygen scavenging > superoxide dismutase activities > copper/zinc superoxide dismutase (CSD) (6):
- LOC100305732 (superoxide dismutase [Cu-Zn])
- LOC100527058 (uncharacterized LOC100527058)
- LOC100780008 (superoxide dismutase [Cu-Zn] 2-like)
- LOC100784752 (superoxide dismutase [Cu-Zn], chloroplastic)
- LOC100815376 (superoxide dismutase [Cu-Zn], chloroplastic)
- SOD1 (superoxide dismutase [Cu-Zn])

Redox homeostasis > enzymatic reactive oxygen scavenging > superoxide dismutase activities > copper chaperone (CCS) (1):
CCS
